Organism: Cucumis sativus
Source: MapMan bin assignment (MapMan store resource 536)

Genes assigned to this bin (5):
csav3_6g052310, csav3_6g013930, csav3_1g037340, csav3_7g035370, csav3_3g048510

MapMan bin: RNA biosynthesis > transcriptional regulation > Homeobox  transcription factor superfamily > transcription factor (HD-ZIP III)
Identifier: 15.5.3.2
Parent bin: RNA biosynthesis > transcriptional regulation > Homeobox  transcription factor superfamily
